CDP-diacylglycerol biosynthesis in Streptococcus suis BM407

Class: Phospholipid metabolism. Proteins placed by automatic annotation (unreviewed entries).

Sub-pathway: CDP-diacylglycerol from sn-glycerol 3-phosphate
Step 3 of 3: phosphatidate cytidylyltransferase (EC 2.7.7.41). Genes: SSUBM407_1825 (A0A0H3MXF1)
  a 1,2-diacyl-sn-glycero-3-phosphate + CTP + H(+) = a CDP-1,2-diacyl-sn-glycerol + diphosphate [RHEA:16229]
